MapMan bin: Coenzyme metabolism > molybdenum cofactor biosynthesis > precursor Z biosynthesis > cyclic pyranopterin monophosphate synthase (CNX2)
Species: Solanum lycopersicum
Database: MapMan bin assignment (PLAZA 5.0)
Identifier: 7.1.1.1
Parent bin: Coenzyme metabolism > molybdenum cofactor biosynthesis > precursor Z biosynthesis

Genes assigned to this bin (1):
- LOC101248709 (GTP 3',8-cyclase, mitochondrial)
